# Exopolysaccharide biosynthesis - Formosa sp. Hel1_33_131
KEGG pathway for00543
Organism: Formosa sp. Hel1_33_131 (Prokaryotes > Bacteria > Bacteroidota > Formosa)
Genes are placed on KEGG's reference pathway by orthology. The organism may not use every step.
Class: Metabolism > Glycan biosynthesis and metabolism

Genes:
- FORMB_10160: UDP-N-acetylmuramyl pentapeptide phosphotransferase [K02851; EC 2.7.8.33, 2.7.8.35]
